MapMan bin: Cell division > meiotic recombination > meiotic crossover > class II interference-insensitive crossover pathway > MUS81-independent pathway > crosslink repair helicase (HRQ1)
Species: Beta vulgaris subsp. vulgaris
Database: MapMan bin assignment (MapMan store resource 534)
Identifier: 13.3.5.2.2.3
Parent bin: Cell division > meiotic recombination > meiotic crossover > class II interference-insensitive crossover pathway > MUS81-independent pathway

Genes assigned to this bin (1):
- bv5_113540_cjmy
